Glutathione biosynthesis in Prolemur simus

Class: Sulfur metabolism. Proteins placed by automatic annotation (unreviewed entries).

Sub-pathway: glutathione from L-cysteine and L-glutamate
Step 1 of 2: glutamate--cysteine ligase (EC 6.3.2.2). Genes: GCLC (A0A8C8YE51)
  L-cysteine + L-glutamate + ATP = gamma-L-glutamyl-L-cysteine + ADP + phosphate + H(+) [RHEA:13285]
Step 2 of 2: glutathione synthase (EC 6.3.2.3). Genes: GSS (A0A8C8Z7J1)
  gamma-L-glutamyl-L-cysteine + glycine + ATP = glutathione + ADP + phosphate + H(+) [RHEA:13557]

Not placed at a step:
Other members. Genes: GCLM (A0A8C8ZMT0)
